Gut microbiome atlas model msp_0746: Terpenoid backbone biosynthesis
Organism: unclassified Prevotella (metagenomic species pangenome msp_0746)
16 reactions.
The model file names no subsystems; reactions are grouped by the subsystem or pathway that their identifiers have in BiGG, VMH, KEGG or MetaCyc, so a group may be only a fragment of its pathway.

reaction | equation | compartment | EC | gene rule | PMID
(R)-Mevalonate:NAD+ oxidoreductase (CoA-acetylating) | 2 NAD + CoA + Mevalonic acid <-> 2 NADH + 2 H+ + HMG-CoA | cytosol | 1.1.1.88 | - | -
ATP:(R)-5-phosphomevalonate phosphotransferase | ATP + 5-phosphomevalonate <-> ADP + 5-diphosphomevalonate | cytosol | 2.7.4.2 | - | -
ATP:(R)-5-diphosphomevalonate carboxy-lyase (dehydrating) | ATP + 5-diphosphomevalonate -> ADP + Phosphate + CO2 + Isopentenyldiphosphate | cytosol | 4.1.1.33 | - | -
Isopentenyl-diphosphate delta3-delta2-isomerase | Isopentenyldiphosphate <-> DMAPP | cytosol | 5.3.3.2 | - | -
Dimethylallyl-diphosphate:isopentenyl-diphosphate | Isopentenyldiphosphate + DMAPP -> PPi + Geranyldiphosphate | cytosol | 2.5.1.1, 2.5.1.10, 2.5.1.29 | - | -
Geranyl-diphosphate:isopentenyl-diphosphate geranyltrans-transferase | Isopentenyldiphosphate + Geranyldiphosphate -> PPi + Farnesyldiphosphate | cytosol | 2.5.1.1, 2.5.1.10, 2.5.1.29 | - | -
trans,trans-Farnesyl-diphosphate:isopentenyl-diphosphate | Isopentenyldiphosphate + Farnesyldiphosphate -> PPi + Geranylgeranyl diphosphate | cytosol | 2.5.1.29 | - | -
Hexaprenyl-pyrophosphate-synthase | 3 Isopentenyldiphosphate + Farnesyldiphosphate -> 3 PPi + all-trans-Hexaprenyl diphosphate | cytosol | 2.5.1.83 | - | -
di-trans,poly-cis-Decaprenyl-diphosphate:isopentenyl-diphosphate | 7 Isopentenyldiphosphate + trans,trans,cis-Geranylgeranyl diphosphate -> 7 PPi + Bactoprenyl diphosphate | cytosol | 2.5.1.31 | - | -
CTP: 2-C-Methyl-D-erythritol 4-phosphate cytidylyltransferase | CTP + 2-C-methyl-D-erythritol4-phosphate <-> PPi + 4--cytidine5-diphospho-2-C-methyl-D-erythritol | cytosol | 2.7.7.60 | - | -
ATP: 4-(Cytidine 5'-diphospho)-2-C-methyl-D-erythritol | ATP + 4--cytidine5-diphospho-2-C-methyl-D-erythritol <-> ADP + 2-phospho-4--cytidine5-diphospho-2-C-methyl-D-erythritol | cytosol | 2.7.1.148 | - | -
2-Phospho-4-(cytidine 5'-diphospho)-2-C-methyl-D-erythritol | CMP + 2-C-methyl-D-erythritol2-4-cyclodiphosphate -> 2-phospho-4--cytidine5-diphospho-2-C-methyl-D-erythritol | cytosol | 4.6.1.12 | - | -
1-Deoxy-D-xylulose-5-phosphate isomeroreductase | NADP + 2-C-methyl-D-erythritol4-phosphate <-> NADPH + H+ + 1-deoxy-D-xylulose5-phosphate | cytosol | 1.1.1.267 | - | -
(E)-4-hydroxy-3-methylbut-2-en-1-yl-diphosphate:oxidized ferredoxinoxidoreductase (hydrating) | 2-C-methyl-D-erythritol2-4-cyclodiphosphate + 2 Reducedferredoxin <-> H2O + 1-Hydroxy-2-methyl-2-butenyl 4-diphosphate + 2 Oxidizedferredoxin | cytosol | 1.17.7.1 | - | -
isopentenyl-diphosphate:NAD(P)+ oxidoreductase | NADPH + H+ + 1-Hydroxy-2-methyl-2-butenyl 4-diphosphate -> H2O + NADP + Isopentenyldiphosphate | cytosol | 1.17.1.2 | - | -
1-hydroxy-2-methyl-2-(E)-butenyl 4-diphosphate reductase (dmpp) | NADH + H+ + 1-Hydroxy-2-methyl-2-butenyl 4-diphosphate -> H2O + NAD + DMAPP | cytosol | 1.17.1.2 | - | -